signalling > receptor kinases > leucine rich repeat VIII > type 1;signalling > receptor kinases > wheat LRK10 like;signalling
Chlamydomonas reinhardtii, MapMan bin assignment (MapMan 3, JGI v5.5)

Parent bin: signalling > receptor kinases > leucine rich repeat VIII > type 1;signalling > receptor kinases
Child terms with annotated genes: signalling > receptor kinases > leucine rich repeat VIII > type 1;signalling > receptor kinases > wheat LRK10 like;signalling > receptor kinases (1)

signalling > receptor kinases > leucine rich repeat VIII > type 1;signalling > receptor kinases > wheat LRK10 like;signalling > receptor kinases (1):
CHLRE_12g554051v5
